Organism: Thermolongibacillus altinsuensis. Proteins placed by automatic annotation (unreviewed entries).

Sub-pathway: D-glyceraldehyde 3-phosphate and acetaldehyde from 2-deoxy-alpha-D-ribose 1-phosphate
Step 2 of 2: deoxyribose-phosphate aldolase (EC 4.1.2.4). Genes: deoC (EDD69_108123, A0A4R1QH08), deoC (EDD69_10130, A0A4R1QHT8), deoC (EDD69_10276, A0A4R1QJ50)
  2-deoxy-D-ribose 5-phosphate = D-glyceraldehyde 3-phosphate + acetaldehyde [RHEA:12821]

Pathway: 2-deoxy-D-ribose 1-phosphate degradation (carbohydrate degradation) in Thermolongibacillus altinsuensis.
